Dimethylallyl diphosphate biosynthesis in Thermobacillus composti KWC4

Class: Isoprenoid biosynthesis. Proteins placed by automatic annotation (unreviewed entries).

Sub-pathway: dimethylallyl diphosphate from (2E)-4-hydroxy-3-methylbutenyl diphosphate
Step 1 of 1: 4-hydroxy-3-methylbut-2-enyl diphosphate reductase (EC 1.17.7.4). Genes: ispH (Theco_2697, L0EG70)
  dimethylallyl diphosphate + 2 oxidized [2Fe-2S]-[ferredoxin] + H2O = (2E)-4-hydroxy-3-methylbut-2-enyl diphosphate + 2 reduced [2Fe-2S]-[ferredoxin] + 2 H(+) [RHEA:24825]
  isopentenyl diphosphate + 2 oxidized [2Fe-2S]-[ferredoxin] + H2O = (2E)-4-hydroxy-3-methylbut-2-enyl diphosphate + 2 reduced [2Fe-2S]-[ferredoxin] + 2 H(+) [RHEA:24488]
